EMBL GEMs Mycobacterium palustre DSM 44572: Starch and sucrose metabolism
Organism: Mycobacterium palustre DSM 44572
3 reactions and 3 genes.
The model file names no subsystems; reactions are grouped by the subsystem or pathway that their identifiers have in BiGG, VMH, KEGG or MetaCyc, so a group may be only a fragment of its pathway.

1. Beta-glucosidase, EC 3.2.1.74
   H2O + Cellobiose -> 2 D-Glucose  (cytosol)
   Genes: WP_085076345.1

2. Alpha glucosidase, EC 3.2.1.20
   H2O + Maltose -> 2 D-Glucose  (cytosol)
   Genes: WP_085081031.1

3. Maltose phosphorylase, EC 2.4.1.8
   Maltose + Phosphate -> D-Glucose + Beta D Glucose 1 phosphate  (cytosol)
   Genes: WP_085079332.1